Fatty acid biosynthesis in Moritella yayanosii

Class: Lipid metabolism. Proteins placed by automatic annotation (unreviewed entries).

Member: enoyl-[acyl-carrier-protein] reductase (NADH) (EC 1.3.1.9); trans-2-enoyl-CoA reductase (NAD(+)) (EC 1.3.1.44). Genes: fabV (MORIYA_0893, A0A330LN17)
  a 2,3-saturated acyl-[ACP] + NAD(+) = a (2E)-enoyl-[ACP] + NADH + H(+) [RHEA:10240]
  a 2,3-saturated acyl-CoA + NAD(+) = a (2E)-enoyl-CoA + NADH + H(+) [RHEA:18177]
Member: beta-ketoacyl-[acyl-carrier-protein] synthase III (EC 2.3.1.180). Genes: fabH (MORIYA_3923, A0A330M1Q9)
  malonyl-[ACP] + acetyl-CoA + H(+) = 3-oxobutanoyl-[ACP] + CO2 + CoA [RHEA:12080]
Member: 3-hydroxyacyl-[acyl-carrier-protein] dehydratase (EC 4.2.1.59). Genes: fabA (MORIYA_0742, A0A330LK28)
  a (3R)-hydroxyacyl-[ACP] = a (2E)-enoyl-[ACP] + H2O [RHEA:13097]
Member: 3-oxoacyl-[acyl-carrier-protein] reductase (EC 1.1.1.100). Genes: fabG (MORIYA_0964, A0A330LM09)
  a (3R)-hydroxyacyl-[ACP] + NADP(+) = a 3-oxoacyl-[ACP] + NADPH + H(+) [RHEA:17397]
Member: beta-ketoacyl-[acyl-carrier-protein] synthase I (EC 2.3.1.41). Genes: fabB (MORIYA_0113, A0A330LKQ6)
  a fatty acyl-[ACP] + malonyl-[ACP] + H(+) = a 3-oxoacyl-[ACP] + holo-[ACP] + CO2 [RHEA:22836]
  (3Z)-decenoyl-[ACP] + malonyl-[ACP] + H(+) = 3-oxo-(5Z)-dodecenoyl-[ACP] + holo-[ACP] + CO2 [RHEA:54940]
Member: beta-ketoacyl-[acyl-carrier-protein] synthase I (EC 2.3.1.41); beta-ketoacyl-[acyl-carrier-protein] synthase II (EC 2.3.1.179). Genes: fabF (MORIYA_0962, A0A330LKT3)
  a fatty acyl-[ACP] + malonyl-[ACP] + H(+) = a 3-oxoacyl-[ACP] + holo-[ACP] + CO2 [RHEA:22836]
  (9Z)-hexadecenoyl-[ACP] + malonyl-[ACP] + H(+) = 3-oxo-(11Z)-octadecenoyl-[ACP] + holo-[ACP] + CO2 [RHEA:55040]
Other members. Genes: MORIYA_0642 (A0A330LJS6), MORIYA_0174 (A0A330LJT3), acpP (MORIYA_0163, A0A330LKW4), acpP (MORIYA_0963, A0A330LN81), accB (MORIYA_2601, A0A330LQ20), MORIYA_0177 (A0A330LRE1)
